phaeogem Pelvetia canaliculata: glycogen degradation II
Organism: Pelvetia canaliculata
5 reactions and 25 genes.

1. ATP:D-glucose 6-phosphotransferase
   D-glucopyranose + ATP => D-glucopyranose 6-phosphate + ADP + H+  (cytosol)
   Genes: (P_canaliculata_contig32160_14043_1) or (P_canaliculata_contig2589_12211_1 and P_canaliculata_contig18067_9167_1) or (P_canaliculata_contig134678_4455_1) or (P_canaliculata_contig29589_13378_1 and P_canaliculata_contig5341_18230_1) or (P_canaliculata_contig18067_9167_1) or (P_canaliculata_contig134678_4455_1 and P_canaliculata_contig171036_8656_1) or (P_canaliculata_contig171036_8656_1) or (P_canaliculata_contig2589_12209_1 and P_canaliculata_contig12042_2650_1) or (P_canaliculata_contig17574_8894_1 and P_canaliculata_contig48577_17450_1) or (P_canaliculata_contig8_21685_1)

2. alpha-D-Glucose 1-phosphate 1,6-phosphomutase
   α-D-glucopyranose 1-phosphate <=> D-glucopyranose 6-phosphate  (cytosol)
   Genes: (P_canaliculata_contig1855_9349_1) or (P_canaliculata_contig8838_22693_1) or (P_canaliculata_contig1860_9387_1) or (P_canaliculata_contig36_14936_1) or (P_canaliculata_contig10038_98_1) or (P_canaliculata_contig8_21696_1) or (P_canaliculata_contig8_21686_1) or (P_canaliculata_contig143_5518_1 and P_canaliculata_contig1860_9387_1) or (P_canaliculata_contig1837_9285_1)

3. glycogen phosphorylase
   a glycogen + phosphate => α-D-glucopyranose 1-phosphate + an α-limit dextrin  (cytosol)
   Genes: (P_canaliculata_contig1395_5075_1) or (P_canaliculata_contig487_17465_1)

4. RXN-19947
   an α-limit dextrin => a debranched α-limit dextrin  (cytosol)
   Genes: (P_canaliculata_contig19_9582_1) or (P_canaliculata_contig186_9375_1)

5. maltodextrin phosphorylase
   a debranched α-limit dextrin + phosphate => α-D-glucopyranose 1-phosphate  (cytosol)
   Genes: (P_canaliculata_contig1395_5075_1) or (P_canaliculata_contig487_17465_1)